Target: A6KB08
Organism: Rattus norvegicus (translated from human by orthology)
Evidence: text mining, prediction, high-throughput screens or automatic expansion of pathway diagrams; not curated as such by hand
Identifier: A6KB08

Text-mined or predicted regulation:
- Prkcb (Protein kinase C beta type) acts on A6KB08 [NetworKIN; PMID 17570479]
- Fos (Protein c-Fos) induces transcription of A6KB08 [ExTRI; PMID 15056714]
- Hr induces transcription of A6KB08 [ExTRI; PMID 8836034]
- Tcf20 induces transcription of A6KB08 [ExTRI; PMID 12872983]
- Transcription factors without a cited paper, each regulates transcription of A6KB08: A0A0G2JSI8, Creb1 [RegNetwork, TRED, DoRothEA confidence D]; A0A8I5ZMQ8, Tfap2c [HOCOMOCO, PAZAR, DoRothEA confidence C]; Egr1, Foxa1, Zfp263 [PAZAR, DoRothEA confidence D]